TRBV13
Organism: Homo sapiens
Evidence: text mining, prediction, high-throughput screens or automatic expansion of pathway diagrams; not curated as such by hand
Identifier: A0A0A6YYD4
Protein name: T cell receptor beta variable 13

Text-mined or predicted regulation:
1. Transcription factors without a cited paper, each regulates transcription of TRBV13: CTCF [PAZAR, DoRothEA confidence D]